A KEGG organism pathway
Organism: Rhodococcus koreensis (Prokaryotes > Bacteria > Actinomycetota > Rhodococcus)
Genes are placed on KEGG's reference pathway by orthology. The organism may not use every step.

## Reactions
* O-1-Alk-1-enyl-2-acyl-sn-glycero-3-phosphoethanolamine => 1-Alkenyl-2-acylglycerol. O-1-Alk-1-enyl-2-acyl-sn-glycero-3-phosphoethanolamine + H2O <=> 1-Alkenyl-2-acylglycerol + Ethanolamine phosphate (R07381, EC 3.1.4.3). Catalysed by phospholipase C: JWS14_12980.
* Acylglycerone phosphate => O-Alkylglycerone phosphate. Acylglycerone phosphate + Long-chain alcohol <=> O-Alkylglycerone phosphate + Long-chain acid anion (R04311, EC 2.5.1.26). Catalysed by alkyldihydroxyacetonephosphate synthase: JWS14_28000.

The pathway described above: Ether lipid metabolism - Rhodococcus koreensis
KEGG pathway rko00565
Class: Metabolism > Lipid metabolism
